Protein lipoylation via exogenous pathway in Crypturellus soui

Class: Protein modification. Proteins placed by automatic annotation (unreviewed entries).

Sub-pathway: protein N(6)-(lipoyl)lysine from lipoate
Step 2 of 2: lipoyl amidotransferase (EC 2.3.1.200). Genes: Lipt1 (CRYSOU_R04997, A0A7K4KA79)
  N(6)-[(R)-lipoyl]-L-lysyl-[glycine-cleavage complex H protein] + L-lysyl-[lipoyl-carrier protein] = L-lysyl-[glycine-cleavage complex H protein] + N(6)-[(R)-lipoyl]-L-lysyl-[lipoyl-carrier protein] [RHEA:16413]
  (R)-lipoyl-5'-AMP + L-lysyl-[lipoyl-carrier protein] = N(6)-[(R)-lipoyl]-L-lysyl-[lipoyl-carrier protein] + AMP + 2 H(+) [RHEA:20473]
